5,6,7,8-tetrahydromethanopterin biosynthesis in Thermococcus pacificus

Class: Cofactor biosynthesis. Proteins placed by automatic annotation (unreviewed entries).

Member: GTP cyclohydrolase IV (EC 3.5.4.39). Genes: mptA (A3L08_07365, A0A218P8P4)
  GTP + H2O = 7,8-dihydroneopterin 2',3'-cyclic phosphate + formate + diphosphate + H(+) [RHEA:25860]
Member: beta-ribofuranosylphenol 5'-phosphate synthase (EC 2.4.2.54). Genes: A3L08_05635 (A0A218P7S7)
  5-phospho-alpha-D-ribose 1-diphosphate + 4-hydroxybenzoate + H(+) = 4-(beta-D-ribofuranosyl)phenol 5'-phosphate + CO2 + diphosphate [RHEA:48556]
